Gut microbiome atlas model msp_0892: Terpenoid backbone biosynthesis
Organism: unclassified Lachnospiraceae (metagenomic species pangenome msp_0892)
16 reactions.
The model file names no subsystems; reactions are grouped by the subsystem or pathway that their identifiers have in BiGG, VMH, KEGG or MetaCyc, so a group may be only a fragment of its pathway.

1. (R)-Mevalonate:NAD+ oxidoreductase (CoA-acetylating), EC 1.1.1.88
   2 NAD + CoA + Mevalonic acid ⇌ 2 NADH + 2 H+ + HMG-CoA  (cytosol)

2. ATP:(R)-5-phosphomevalonate phosphotransferase, EC 2.7.4.2
   ATP + 5-phosphomevalonate ⇌ ADP + 5-diphosphomevalonate  (cytosol)

3. ATP:(R)-5-diphosphomevalonate carboxy-lyase (dehydrating), EC 4.1.1.33
   ATP + 5-diphosphomevalonate → ADP + Phosphate + CO2 + Isopentenyldiphosphate  (cytosol)

4. Isopentenyl-diphosphate delta3-delta2-isomerase, EC 5.3.3.2
   Isopentenyldiphosphate ⇌ DMAPP  (cytosol)

5. Dimethylallyl-diphosphate:isopentenyl-diphosphate, EC 2.5.1.1, 2.5.1.10, 2.5.1.29
   Isopentenyldiphosphate + DMAPP → PPi + Geranyldiphosphate  (cytosol)

6. Geranyl-diphosphate:isopentenyl-diphosphate geranyltrans-transferase, EC 2.5.1.1, 2.5.1.10, 2.5.1.29
   Isopentenyldiphosphate + Geranyldiphosphate → PPi + Farnesyldiphosphate  (cytosol)

7. trans,trans-Farnesyl-diphosphate:isopentenyl-diphosphate, EC 2.5.1.29
   Isopentenyldiphosphate + Farnesyldiphosphate → PPi + Geranylgeranyl diphosphate  (cytosol)

8. Hexaprenyl-pyrophosphate-synthase, EC 2.5.1.83
   3 Isopentenyldiphosphate + Farnesyldiphosphate → 3 PPi + all-trans-Hexaprenyl diphosphate  (cytosol)

9. di-trans,poly-cis-Decaprenyl-diphosphate:isopentenyl-diphosphate, EC 2.5.1.31
   7 Isopentenyldiphosphate + trans,trans,cis-Geranylgeranyl diphosphate → 7 PPi + Bactoprenyl diphosphate  (cytosol)

10. CTP: 2-C-Methyl-D-erythritol 4-phosphate cytidylyltransferase, EC 2.7.7.60
   CTP + 2-C-methyl-D-erythritol4-phosphate ⇌ PPi + 4--cytidine5-diphospho-2-C-methyl-D-erythritol  (cytosol)

11. ATP: 4-(Cytidine 5'-diphospho)-2-C-methyl-D-erythritol, EC 2.7.1.148
   ATP + 4--cytidine5-diphospho-2-C-methyl-D-erythritol ⇌ ADP + 2-phospho-4--cytidine5-diphospho-2-C-methyl-D-erythritol  (cytosol)

12. 2-Phospho-4-(cytidine 5'-diphospho)-2-C-methyl-D-erythritol, EC 4.6.1.12
   CMP + 2-C-methyl-D-erythritol2-4-cyclodiphosphate → 2-phospho-4--cytidine5-diphospho-2-C-methyl-D-erythritol  (cytosol)

13. 1-Deoxy-D-xylulose-5-phosphate isomeroreductase, EC 1.1.1.267
   NADP + 2-C-methyl-D-erythritol4-phosphate ⇌ NADPH + H+ + 1-deoxy-D-xylulose5-phosphate  (cytosol)

14. (E)-4-hydroxy-3-methylbut-2-en-1-yl-diphosphate:oxidized ferredoxinoxidoreductase (hydrating), EC 1.17.7.1
   2-C-methyl-D-erythritol2-4-cyclodiphosphate + 2 Reducedferredoxin ⇌ H2O + 1-Hydroxy-2-methyl-2-butenyl 4-diphosphate + 2 Oxidizedferredoxin  (cytosol)

15. isopentenyl-diphosphate:NAD(P)+ oxidoreductase, EC 1.17.1.2
   NADPH + H+ + 1-Hydroxy-2-methyl-2-butenyl 4-diphosphate → H2O + NADP + Isopentenyldiphosphate  (cytosol)

16. 1-hydroxy-2-methyl-2-(E)-butenyl 4-diphosphate reductase (dmpp), EC 1.17.1.2
   NADH + H+ + 1-Hydroxy-2-methyl-2-butenyl 4-diphosphate → H2O + NAD + DMAPP  (cytosol)